# Coenzyme metabolism > coenzyme A biosynthesis

Organism: Oryza sativa Kitaake
Source: MapMan bin assignment (PLAZA 5.0)

Coenzyme metabolism > coenzyme A biosynthesis > pantothenate biosynthesis (3):
- OsKitaake01g088300
- OsKitaake01g088400
- OsKitaake03g417200

Coenzyme metabolism > coenzyme A biosynthesis > pantothenate kinase (2):
OsKitaake06g074000 OsKitaake09g176100

Coenzyme metabolism > coenzyme A biosynthesis > phosphopantothenoylcysteine synthetase (2):
- OsKitaake02g218300
- OsKitaake08g051000

Coenzyme metabolism > coenzyme A biosynthesis > phosphopantothenoylcysteine decarboxylase (1):
- OsKitaake06g069600

Coenzyme metabolism > coenzyme A biosynthesis > phosphopantetheine adenylyl transferase (2):
OsKitaake02g028250, OsKitaake07g052100

Coenzyme metabolism > coenzyme A biosynthesis > dephospho-coenzyme A kinase (1):
- OsKitaake01g142200

Identifier: 7.4
Parent bin: Coenzyme metabolism
Child terms with annotated genes: Coenzyme metabolism > coenzyme A biosynthesis > pantothenate biosynthesis (3); Coenzyme metabolism > coenzyme A biosynthesis > pantothenate kinase (2); Coenzyme metabolism > coenzyme A biosynthesis > phosphopantothenoylcysteine synthetase (2); Coenzyme metabolism > coenzyme A biosynthesis > phosphopantothenoylcysteine decarboxylase (1); Coenzyme metabolism > coenzyme A biosynthesis > phosphopantetheine adenylyl transferase (2); Coenzyme metabolism > coenzyme A biosynthesis > dephospho-coenzyme A kinase (1)
